Lysine metabolism in Kordiimonas lipolytica M41
Subsystem of EMBL GEMs Kordiimonas lipolytica M41, a genome-scale metabolic model of Kordiimonas lipolytica M41. It holds 6 reactions and 7 genes.
The model file names no subsystems; reactions are grouped by the subsystem or pathway that their identifiers have in BiGG, VMH, KEGG or MetaCyc, so a group may be only a fragment of its pathway.

1. Lysine oxygenase, EC 1.13.12.2
   L-Lysine + O2 → CO2 + H+ + H2O + 5-Aminopentanamide  (cytosol)

2. APENTAMAH, EC 3.5.1.30
   H2O + 5-Aminopentanamide → 5-Aminopentanoate + Ammonia  (cytosol)
   Genes: WP_068152429.1

3. 5-aminopentanoate:2-oxoglutarate aminotransferase, EC 2.6.1.48
   2-Oxoglutarate + 5-Aminopentanoate ⇌ L-Glutamate + 5-Oxopentanoate  (cytosol)
   Genes: WP_068152391.1

4. Glutarate-semialdehyde:NAD+ oxidoreductase, EC 1.2.1.20
   H2O + Nicotinamide adenine dinucleotide + 5-Oxopentanoate → 2 H+ + Nicotinamide adenine dinucleotide - reduced + Glutarate  (cytosol)
   Genes: WP_068144793.1 or WP_068147192.1 or WP_068151824.1

5. Glutaryl-CoA synthetase, EC 6.2.1.6
   ATP + Coenzyme A + Glutarate → ADP + Phosphate + Glutaryl-CoA  (cytosol)
   Genes: WP_068146282.1

6. Glutaryl-CoA dehydrogenase (citosol), EC 1.3.99.7
   Flavin adenine dinucleotide oxidized + H+ + Glutaryl-CoA → Crotonoyl-CoA + CO2 + Flavin adenine dinucleotide reduced  (cytosol)
   Genes: WP_068143980.1